A KEGG organism pathway
Organism: Rhodoblastus sp. SSC7 (Prokaryotes > Bacteria > Alphaproteobacteria > Rhodoblastus)
Projected from a reference pathway through KEGG orthologs, so not all of it need apply to this organism.
Only part of this genome's gene assignments is listed here.

Genes
* gspD (HZY79_08300): general secretion pathway protein D [K02453]
* HZY79_08270: type II/IV secretion system protein [K02454; EC 7.4.2.8]
* gspG (HZY79_08275): general secretion pathway protein G [K02456]
* secA (HZY79_06100): preprotein translocase subunit SecA [K03070; EC 7.4.2.8]
* secB (HZY79_03175): protein-export chaperone SecB [K03071]
* secE (HZY79_13590): preprotein translocase subunit SecE [K03073]
* secF (HZY79_12970): preprotein translocase subunit SecF [K03074]
* ftsY (HZY79_05955): signal recognition particle-docking protein FtsY [K03110]
* tatC (HZY79_13020): sec-independent protein translocase protein TatC [K03118]
* HZY79_06935: conjugal transfer protein TraG [K03205; EC 7.4.2.8]
* yajC (HZY79_12980): preprotein translocase subunit YajC [K03210]
* yidC (HZY79_00270): membrane protein insertase YidC [K03217]
* secD (HZY79_12975): protein translocase subunit SecD [K12257]

The pathway described above: Bacterial secretion system - Rhodoblastus sp. SSC7
KEGG pathway rhj03070
Class: Environmental Information Processing > Membrane transport
